Organism: Physcomitrium patens
Source: MapMan bin assignment (PLAZA 5.0)

Protein kinase (4):
LOC112278174 LOC112280019 LOC112285799 LOC112289240

Signalling protein kinase (7):
LOC112286030, LOC112275529, LOC112273665, LOC112274216, LOC112295808, LOC112294931, LOC112275080

MapMan bin: Phytohormone action > brassinosteroid > perception and signal transduction > receptor complex
Identifier: 11.3.2.1
Parent bin: Phytohormone action > brassinosteroid > perception and signal transduction
Child terms with annotated genes: Phytohormone action > brassinosteroid > perception and signal transduction > receptor complex > co-receptor protein kinase (BAK/SERK) (4); Phytohormone action > brassinosteroid > perception and signal transduction > receptor complex > signalling protein kinase (BSK) (7)
